Cell cycle organisation > DNA replication > elongation > DNA polymerase delta complex > component POLD2
Zostera marina, MapMan bin assignment (PLAZA 5.0)

Identifier: 13.2.3.2.2
Parent bin: Cell cycle organisation > DNA replication > elongation > DNA polymerase delta complex

Genes assigned to this bin (1):
- Zosma05g23300
